One subsystem of EMBL GEMs Desulfobulbus elongatus DSM 2908, a genome-scale metabolic model of Desulfobulbus elongatus DSM 2908: 11 reactions and 7 genes.
The model file names no subsystems; reactions are grouped by the subsystem or pathway that their identifiers have in BiGG, VMH, KEGG or MetaCyc, so a group may be only a fragment of its pathway.

reaction | equation | compartment | EC | gene rule | PMID
Murein D,D-carboxypeptidase (murein5p3p) (periplasm) | H2O + Two linked disacharide pentapeptide and tripeptide murein units (uncrosslinked, middle of chain) → D-Alanine + Two linked disacharide tetrapeptide and tripeptide murein units (uncrosslinked, middle of chain) | periplasm | 3.4.16.4 | WP_084312518.1 | -
Murein polymerizing transglycosylase | 2 Undecaprenyl-diphospho-N-acetylmuramoyl-(N-acetylglucosamine)-L-ala-D-glu-meso-2,6-diaminopimeloyl-D-ala-D-ala [cytosol] → 2 H+ [cytosol] + 2 Undecaprenyl diphosphate [cytosol] + Two linked disacharide pentapeptide murein units (uncrosslinked, middle of chain) [periplasm] | several | - | WP_028319722.1 or WP_051554109.1 or WP_084312621.1 or WP_084312902.1 or (WP_028319722.1 and WP_051554376.1) or (WP_051554109.1 and WP_051554376.1) | -
Murein crosslinking transpeptidase 1A:(A2pm->D-ala) (periplasm) | Two linked disacharide pentapeptide murein units (uncrosslinked, middle of chain) → D-Alanine + Two disacharide linked murein units, pentapeptide crosslinked tetrapeptide (A2pm->D-ala) (middle of chain) | periplasm | - | WP_028319722.1 or WP_051554212.1 | -
Murein D,D-carboxypeptidase (murein5px4p) (periplasm) | H2O + Two disacharide linked murein units, pentapeptide crosslinked tetrapeptide (A2pm->D-ala) (middle of chain) → D-Alanine + Two disacharide linked murein units, tetrapeptide corsslinked tetrapeptide (A2pm->D-ala) (middle of chain) | periplasm | 3.4.16.4 | WP_084312518.1 | -
Murein crosslinking transpeptidase 1B:(A2pm->A2pm) (periplasm) | Two linked disacharide pentapeptide murein units (uncrosslinked, middle of chain) → D-Alanyl-D-alanine + Two disacharide linked murein units, pentapeptide corsslinked tripeptide (A2pm->A2pm) (middle of chain) | periplasm | - | WP_028319722.1 or WP_051554212.1 | -
Murein L,D-carboxypeptidase (murein5px3p) (periplasm) | H2O + Two disacharide linked murein units, pentapeptide corsslinked tripeptide (A2pm->A2pm) (middle of chain) → D-Alanyl-D-alanine + Two disacharide linked murein units, tripeptide crosslinked tripeptide (A2pm->A2pm) (middle of chain) | periplasm | 3.4.17.13 | - | -
Murein D,D-carboxypeptidase (murein5p5p) (periplasm) | H2O + Two linked disacharide pentapeptide murein units (uncrosslinked, middle of chain) → D-Alanine + Two linked disacharide pentapeptide and tetrapeptide murein units (uncrosslinked, middle of chain) | periplasm | 3.4.16.4 | WP_084312518.1 | -
Murein D,D-carboxypeptidase (murein5p4p) (periplasm) | H2O + Two linked disacharide pentapeptide and tetrapeptide murein units (uncrosslinked, middle of chain) → D-Alanine + Two linked disacharide tetrapeptide murein units (uncrosslinked, middle of chain) | periplasm | 3.4.16.4 | WP_084312518.1 | -
Murein polymerizing transglycosylase 2 (three linked units) | Undecaprenyl-diphospho-N-acetylmuramoyl-(N-acetylglucosamine)-L-ala-D-glu-meso-2,6-diaminopimeloyl-D-ala-D-ala [cytosol] + Two linked disacharide pentapeptide murein units (uncrosslinked, middle of chain) [periplasm] → H+ [cytosol] + Undecaprenyl diphosphate [cytosol] + Three linked disacharide pentapeptide murein units (uncrosslinked, middle of chain) [periplasm] | several | - | WP_028319722.1 or WP_051554109.1 or (WP_028319722.1 and WP_051554376.1) or (WP_051554109.1 and WP_051554376.1) | -
Murein crosslinking transpeptidase 1A:(A2pm->D-ala) (periplasm) | Three linked disacharide pentapeptide murein units (uncrosslinked, middle of chain) → 2 D-Alanine + Three disacharide linked murein units (pentapeptide crosslinked tetrapeptide (A2pm->D-ala) tetrapeptide corsslinked tetrapeptide (A2pm->D-ala)) (middle of chain) | periplasm | - | WP_028319722.1 or WP_051554212.1 | -
Murein D,D-carboxypeptidase (murein5px4px4p) (periplasm) | H2O + Three disacharide linked murein units (pentapeptide crosslinked tetrapeptide (A2pm->D-ala) tetrapeptide corsslinked tetrapeptide (A2pm->D-ala)) (middle of chain) → D-Alanine + Three disacharide linked murein units (tetrapeptide crosslinked tetrapeptide (A2pm->D-ala) & tetrapeptide corsslinked tetrapeptide (A2pm->D-ala)) (middle of chain) | periplasm | 3.4.16.4 | WP_084312518.1 | -

Subsystem: Murein Biosynthesis